ecYeastGEM_batch (ecModels, model): Reactions with no subsystem (part 9 of 21)
Organism: Saccharomyces cerevisiae S288C
4361 reactions and 1138 genes.

1804. inositolphosphotransferase (PI (1-18:1, 2-16:1) MIPC-B (C26)) (No1)
   mannosylinositol phosphorylceramide B (C26) [Golgi] + 1-phosphatidyl-1D-myo-inositol (1-18:1, 2-16:1) [Golgi membrane] + 2.8144e-07 prot_P38954 [cytoplasm] -> inositol phosphomannosylinositol phosphoceramide B (C26) [Golgi] + diglyceride (1-18:1, 2-16:1) [Golgi membrane]
   Genes: IPT1

1805. inositolphosphotransferase (PI (1-16:0, 2-18:1) MIPC-B (C26)) (No1)
   mannosylinositol phosphorylceramide B (C26) [Golgi] + 1-phosphatidyl-1D-myo-inositol (1-16:0, 2-18:1) [Golgi membrane] + 2.8144e-07 prot_P38954 [cytoplasm] -> inositol phosphomannosylinositol phosphoceramide B (C26) [Golgi] + diglyceride (1-16:0, 2-18:1) [Golgi membrane]
   Genes: IPT1

1806. inositolphosphotransferase (PI (1-16:1, 2-18:1) MIPC-B (C26)) (No1)
   mannosylinositol phosphorylceramide B (C26) [Golgi] + 1-phosphatidyl-1D-myo-inositol (1-16:1, 2-18:1) [Golgi membrane] + 2.8144e-07 prot_P38954 [cytoplasm] -> inositol phosphomannosylinositol phosphoceramide B (C26) [Golgi] + diglyceride (1-16:1, 2-18:1) [Golgi membrane]
   Genes: IPT1

1807. inositolphosphotransferase (PI (1-18:0, 2-18:1) MIPC-B (C26)) (No1)
   mannosylinositol phosphorylceramide B (C26) [Golgi] + 1-phosphatidyl-1D-myo-inositol (1-18:0, 2-18:1) [Golgi membrane] + 2.8144e-07 prot_P38954 [cytoplasm] -> inositol phosphomannosylinositol phosphoceramide B (C26) [Golgi] + diglyceride (1-18:0, 2-18:1) [Golgi membrane]
   Genes: IPT1

1808. inositolphosphotransferase (PI (1-18:1, 2-18:1) MIPC-B (C26)) (No1)
   mannosylinositol phosphorylceramide B (C26) [Golgi] + 1-phosphatidyl-1D-myo-inositol (1-18:1, 2-18:1) [Golgi membrane] + 2.8144e-07 prot_P38954 [cytoplasm] -> inositol phosphomannosylinositol phosphoceramide B (C26) [Golgi] + diglyceride (1-18:1, 2-18:1) [Golgi membrane]
   Genes: IPT1

1809. MIPC synthase (No2)
   3.9179e-06 prot_P35206 [cytoplasm] + 3.9179e-06 prot_P33300 [cytoplasm] + pmet_r_0752 [Golgi] -> GDP [Golgi] + H+ [Golgi] + mannosylinositol phosphorylceramide B (C26) [Golgi]
   Genes: CSG2 and SUR1

1810. MIPC synthase (arm)
   GDP-alpha-D-mannose + inositol-P-ceramide C (C24) -> pmet_r_0753  (Golgi)
   Genes: (CSG2 and CSH1) or (CSG2 and SUR1)

1811. MIPC synthase (No1)
   0.0029869 prot_P35206 [cytoplasm] + 0.0029869 prot_P38287 [cytoplasm] + pmet_r_0753 [Golgi] -> GDP [Golgi] + H+ [Golgi] + mannosylinositol phosphorylceramide C (C24) [Golgi]
   Genes: CSG2 and CSH1

1812. mannosylinositol phosphorylceramide C (C24) [Golgi] SLIME rxn
   mannosylinositol phosphorylceramide C (C24) [Golgi] -> 1.08841 mannosylinositol phosphorylceramide backbone [Golgi] + 0.284483 C18:0 chain [cytoplasm] + 0.368644 C24:0 chain [cytoplasm]
   Note: NOTES: pseudo-reaction part of the SLIMEr formalism (PR #112); units in mg/gDWh

1813. MIPC transport
   mannosylinositol phosphorylceramide C (C24) [Golgi] -> mannosylinositol phosphorylceramide C (C24) [endoplasmic reticulum]

1814. MIPC transport (reversible)
   mannosylinositol phosphorylceramide C (C24) [endoplasmic reticulum] -> mannosylinositol phosphorylceramide C (C24) [Golgi]

1815. inositolphosphotransferase (PI (1-16:0, 2-16:1) MIPC-C (C24)) (No1)
   mannosylinositol phosphorylceramide C (C24) [Golgi] + 1-phosphatidyl-1D-myo-inositol (1-16:0, 2-16:1) [Golgi membrane] + 2.8144e-07 prot_P38954 [cytoplasm] -> inositol phosphomannosylinositol phosphoceramide C (C24) [Golgi] + diglyceride (1-16:0, 2-16:1) [Golgi membrane]
   Genes: IPT1

1816. inositol phosphomannosylinositol phosphoceramide C (C24) [Golgi] SLIME rxn
   inositol phosphomannosylinositol phosphoceramide C (C24) [Golgi] -> 1.33053 inositol phosphomannosylinositol phosphoceramide backbone [Golgi] + 0.284483 C18:0 chain [cytoplasm] + 0.368644 C24:0 chain [cytoplasm]
   Note: NOTES: pseudo-reaction part of the SLIMEr formalism (PR #112); units in mg/gDWh

1817. M(IP)2C transport
   inositol phosphomannosylinositol phosphoceramide C (C24) [Golgi] -> inositol phosphomannosylinositol phosphoceramide C (C24) [endoplasmic reticulum]

1818. M(IP)2C transport (reversible)
   inositol phosphomannosylinositol phosphoceramide C (C24) [endoplasmic reticulum] -> inositol phosphomannosylinositol phosphoceramide C (C24) [Golgi]

1819. inositolphosphotransferase (PI (1-16:1, 2-16:1) MIPC-C (C24)) (No1)
   mannosylinositol phosphorylceramide C (C24) [Golgi] + 1-phosphatidyl-1D-myo-inositol (1-16:1, 2-16:1) [Golgi membrane] + 2.8144e-07 prot_P38954 [cytoplasm] -> inositol phosphomannosylinositol phosphoceramide C (C24) [Golgi] + diglyceride (1-16:1, 2-16:1) [Golgi membrane]
   Genes: IPT1

1820. inositolphosphotransferase (PI (1-18:0, 2-16:1) MIPC-C (C24)) (No1)
   mannosylinositol phosphorylceramide C (C24) [Golgi] + 1-phosphatidyl-1D-myo-inositol (1-18:0, 2-16:1) [Golgi membrane] + 2.8144e-07 prot_P38954 [cytoplasm] -> inositol phosphomannosylinositol phosphoceramide C (C24) [Golgi] + diglyceride (1-18:0, 2-16:1) [Golgi membrane]
   Genes: IPT1

1821. inositolphosphotransferase (PI (1-18:1, 2-16:1) MIPC-C (C24)) (No1)
   mannosylinositol phosphorylceramide C (C24) [Golgi] + 1-phosphatidyl-1D-myo-inositol (1-18:1, 2-16:1) [Golgi membrane] + 2.8144e-07 prot_P38954 [cytoplasm] -> inositol phosphomannosylinositol phosphoceramide C (C24) [Golgi] + diglyceride (1-18:1, 2-16:1) [Golgi membrane]
   Genes: IPT1

1822. inositolphosphotransferase (PI (1-16:0, 2-18:1) MIPC-C (C24)) (No1)
   mannosylinositol phosphorylceramide C (C24) [Golgi] + 1-phosphatidyl-1D-myo-inositol (1-16:0, 2-18:1) [Golgi membrane] + 2.8144e-07 prot_P38954 [cytoplasm] -> inositol phosphomannosylinositol phosphoceramide C (C24) [Golgi] + diglyceride (1-16:0, 2-18:1) [Golgi membrane]
   Genes: IPT1

1823. inositolphosphotransferase (PI (1-16:1, 2-18:1) MIPC-C (C24)) (No1)
   mannosylinositol phosphorylceramide C (C24) [Golgi] + 1-phosphatidyl-1D-myo-inositol (1-16:1, 2-18:1) [Golgi membrane] + 2.8144e-07 prot_P38954 [cytoplasm] -> inositol phosphomannosylinositol phosphoceramide C (C24) [Golgi] + diglyceride (1-16:1, 2-18:1) [Golgi membrane]
   Genes: IPT1

1824. inositolphosphotransferase (PI (1-18:0, 2-18:1) MIPC-C (C24)) (No1)
   mannosylinositol phosphorylceramide C (C24) [Golgi] + 1-phosphatidyl-1D-myo-inositol (1-18:0, 2-18:1) [Golgi membrane] + 2.8144e-07 prot_P38954 [cytoplasm] -> inositol phosphomannosylinositol phosphoceramide C (C24) [Golgi] + diglyceride (1-18:0, 2-18:1) [Golgi membrane]
   Genes: IPT1

1825. inositolphosphotransferase (PI (1-18:1, 2-18:1) MIPC-C (C24)) (No1)
   mannosylinositol phosphorylceramide C (C24) [Golgi] + 1-phosphatidyl-1D-myo-inositol (1-18:1, 2-18:1) [Golgi membrane] + 2.8144e-07 prot_P38954 [cytoplasm] -> inositol phosphomannosylinositol phosphoceramide C (C24) [Golgi] + diglyceride (1-18:1, 2-18:1) [Golgi membrane]
   Genes: IPT1

1826. MIPC synthase (No2)
   3.9179e-06 prot_P35206 [cytoplasm] + 3.9179e-06 prot_P33300 [cytoplasm] + pmet_r_0753 [Golgi] -> GDP [Golgi] + H+ [Golgi] + mannosylinositol phosphorylceramide C (C24) [Golgi]
   Genes: CSG2 and SUR1

1827. MIPC synthase (arm)
   GDP-alpha-D-mannose + inositol-P-ceramide C (C26) -> pmet_r_0754  (Golgi)
   Genes: (CSG2 and CSH1) or (CSG2 and SUR1)

1828. MIPC synthase (No1)
   0.0029869 prot_P35206 [cytoplasm] + 0.0029869 prot_P38287 [cytoplasm] + pmet_r_0754 [Golgi] -> GDP [Golgi] + H+ [Golgi] + mannosylinositol phosphorylceramide C (C26) [Golgi]
   Genes: CSG2 and CSH1

1829. mannosylinositol phosphorylceramide C (C26) [Golgi] SLIME rxn
   mannosylinositol phosphorylceramide C (C26) [Golgi] -> 1.11646 mannosylinositol phosphorylceramide backbone [Golgi] + 0.284483 C18:0 chain [cytoplasm] + 0.396698 C26:0 chain [cytoplasm]
   Note: NOTES: pseudo-reaction part of the SLIMEr formalism (PR #112); units in mg/gDWh

1830. MIPC transport
   mannosylinositol phosphorylceramide C (C26) [Golgi] -> mannosylinositol phosphorylceramide C (C26) [endoplasmic reticulum]

1831. MIPC transport (reversible)
   mannosylinositol phosphorylceramide C (C26) [endoplasmic reticulum] -> mannosylinositol phosphorylceramide C (C26) [Golgi]

1832. inositolphosphotransferase (PI (1-16:0, 2-16:1) MIPC-C (C26)) (No1)
   mannosylinositol phosphorylceramide C (C26) [Golgi] + 1-phosphatidyl-1D-myo-inositol (1-16:0, 2-16:1) [Golgi membrane] + 2.8144e-07 prot_P38954 [cytoplasm] -> inositol phosphomannosylinositol phosphoceramide C (C26) [Golgi] + diglyceride (1-16:0, 2-16:1) [Golgi membrane]
   Genes: IPT1

1833. inositol phosphomannosylinositol phosphoceramide C (C26) [Golgi] SLIME rxn
   inositol phosphomannosylinositol phosphoceramide C (C26) [Golgi] -> 1.35858 inositol phosphomannosylinositol phosphoceramide backbone [Golgi] + 0.284483 C18:0 chain [cytoplasm] + 0.396698 C26:0 chain [cytoplasm]
   Note: NOTES: pseudo-reaction part of the SLIMEr formalism (PR #112); units in mg/gDWh

1834. M(IP)2C transport
   inositol phosphomannosylinositol phosphoceramide C (C26) [Golgi] -> inositol phosphomannosylinositol phosphoceramide C (C26) [endoplasmic reticulum]

1835. M(IP)2C transport (reversible)
   inositol phosphomannosylinositol phosphoceramide C (C26) [endoplasmic reticulum] -> inositol phosphomannosylinositol phosphoceramide C (C26) [Golgi]

1836. inositolphosphotransferase (PI (1-16:1, 2-16:1) MIPC-C (C26)) (No1)
   mannosylinositol phosphorylceramide C (C26) [Golgi] + 1-phosphatidyl-1D-myo-inositol (1-16:1, 2-16:1) [Golgi membrane] + 2.8144e-07 prot_P38954 [cytoplasm] -> inositol phosphomannosylinositol phosphoceramide C (C26) [Golgi] + diglyceride (1-16:1, 2-16:1) [Golgi membrane]
   Genes: IPT1

1837. inositolphosphotransferase (PI (1-18:0, 2-16:1) MIPC-C (C26)) (No1)
   mannosylinositol phosphorylceramide C (C26) [Golgi] + 1-phosphatidyl-1D-myo-inositol (1-18:0, 2-16:1) [Golgi membrane] + 2.8144e-07 prot_P38954 [cytoplasm] -> inositol phosphomannosylinositol phosphoceramide C (C26) [Golgi] + diglyceride (1-18:0, 2-16:1) [Golgi membrane]
   Genes: IPT1

1838. inositolphosphotransferase (PI (1-18:1, 2-16:1) MIPC-C (C26)) (No1)
   mannosylinositol phosphorylceramide C (C26) [Golgi] + 1-phosphatidyl-1D-myo-inositol (1-18:1, 2-16:1) [Golgi membrane] + 2.8144e-07 prot_P38954 [cytoplasm] -> inositol phosphomannosylinositol phosphoceramide C (C26) [Golgi] + diglyceride (1-18:1, 2-16:1) [Golgi membrane]
   Genes: IPT1

1839. inositolphosphotransferase (PI (1-16:0, 2-18:1) MIPC-C (C26)) (No1)
   mannosylinositol phosphorylceramide C (C26) [Golgi] + 1-phosphatidyl-1D-myo-inositol (1-16:0, 2-18:1) [Golgi membrane] + 2.8144e-07 prot_P38954 [cytoplasm] -> inositol phosphomannosylinositol phosphoceramide C (C26) [Golgi] + diglyceride (1-16:0, 2-18:1) [Golgi membrane]
   Genes: IPT1

1840. inositolphosphotransferase (PI (1-16:1, 2-18:1) MIPC-C (C26)) (No1)
   mannosylinositol phosphorylceramide C (C26) [Golgi] + 1-phosphatidyl-1D-myo-inositol (1-16:1, 2-18:1) [Golgi membrane] + 2.8144e-07 prot_P38954 [cytoplasm] -> inositol phosphomannosylinositol phosphoceramide C (C26) [Golgi] + diglyceride (1-16:1, 2-18:1) [Golgi membrane]
   Genes: IPT1

1841. inositolphosphotransferase (PI (1-18:0, 2-18:1) MIPC-C (C26)) (No1)
   mannosylinositol phosphorylceramide C (C26) [Golgi] + 1-phosphatidyl-1D-myo-inositol (1-18:0, 2-18:1) [Golgi membrane] + 2.8144e-07 prot_P38954 [cytoplasm] -> inositol phosphomannosylinositol phosphoceramide C (C26) [Golgi] + diglyceride (1-18:0, 2-18:1) [Golgi membrane]
   Genes: IPT1

1842. inositolphosphotransferase (PI (1-18:1, 2-18:1) MIPC-C (C26)) (No1)
   mannosylinositol phosphorylceramide C (C26) [Golgi] + 1-phosphatidyl-1D-myo-inositol (1-18:1, 2-18:1) [Golgi membrane] + 2.8144e-07 prot_P38954 [cytoplasm] -> inositol phosphomannosylinositol phosphoceramide C (C26) [Golgi] + diglyceride (1-18:1, 2-18:1) [Golgi membrane]
   Genes: IPT1

1843. MIPC synthase (No2)
   3.9179e-06 prot_P35206 [cytoplasm] + 3.9179e-06 prot_P33300 [cytoplasm] + pmet_r_0754 [Golgi] -> GDP [Golgi] + H+ [Golgi] + mannosylinositol phosphorylceramide C (C26) [Golgi]
   Genes: CSG2 and SUR1

1844. MIPC synthase (arm)
   GDP-alpha-D-mannose + inositol-P-ceramide D (C24) -> pmet_r_0755  (Golgi)
   Genes: (CSG2 and CSH1) or (CSG2 and SUR1)

1845. MIPC synthase (No1)
   0.0029869 prot_P35206 [cytoplasm] + 0.0029869 prot_P38287 [cytoplasm] + pmet_r_0755 [Golgi] -> GDP [Golgi] + H+ [Golgi] + mannosylinositol phosphorylceramide D (C24) [Golgi]
   Genes: CSG2 and CSH1

1846. mannosylinositol phosphorylceramide D (C24) [Golgi] SLIME rxn
   mannosylinositol phosphorylceramide D (C24) [Golgi] -> 1.1044 mannosylinositol phosphorylceramide backbone [Golgi] + 0.284483 C18:0 chain [cytoplasm] + 0.368644 C24:0 chain [cytoplasm]
   Note: NOTES: pseudo-reaction part of the SLIMEr formalism (PR #112); units in mg/gDWh

1847. MIPC transport
   mannosylinositol phosphorylceramide D (C24) [Golgi] -> mannosylinositol phosphorylceramide D (C24) [endoplasmic reticulum]

1848. MIPC transport (reversible)
   mannosylinositol phosphorylceramide D (C24) [endoplasmic reticulum] -> mannosylinositol phosphorylceramide D (C24) [Golgi]

1849. inositolphosphotransferase (PI (1-16:0, 2-16:1) MIPC-D (C24)) (No1)
   mannosylinositol phosphorylceramide D (C24) [Golgi] + 1-phosphatidyl-1D-myo-inositol (1-16:0, 2-16:1) [Golgi membrane] + 2.8144e-07 prot_P38954 [cytoplasm] -> inositol phosphomannosylinositol phosphoceramide D (C24) [Golgi] + diglyceride (1-16:0, 2-16:1) [Golgi membrane]
   Genes: IPT1

1850. inositol phosphomannosylinositol phosphoceramide D (C24) [Golgi] SLIME rxn
   inositol phosphomannosylinositol phosphoceramide D (C24) [Golgi] -> 1.34653 inositol phosphomannosylinositol phosphoceramide backbone [Golgi] + 0.284483 C18:0 chain [cytoplasm] + 0.368644 C24:0 chain [cytoplasm]
   Note: NOTES: pseudo-reaction part of the SLIMEr formalism (PR #112); units in mg/gDWh

1851. M(IP)2C transport
   inositol phosphomannosylinositol phosphoceramide D (C24) [Golgi] -> inositol phosphomannosylinositol phosphoceramide D (C24) [endoplasmic reticulum]

1852. M(IP)2C transport (reversible)
   inositol phosphomannosylinositol phosphoceramide D (C24) [endoplasmic reticulum] -> inositol phosphomannosylinositol phosphoceramide D (C24) [Golgi]

1853. inositolphosphotransferase (PI (1-16:1, 2-16:1) MIPC-D (C24)) (No1)
   mannosylinositol phosphorylceramide D (C24) [Golgi] + 1-phosphatidyl-1D-myo-inositol (1-16:1, 2-16:1) [Golgi membrane] + 2.8144e-07 prot_P38954 [cytoplasm] -> inositol phosphomannosylinositol phosphoceramide D (C24) [Golgi] + diglyceride (1-16:1, 2-16:1) [Golgi membrane]
   Genes: IPT1

1854. inositolphosphotransferase (PI (1-18:0, 2-16:1) MIPC-D (C24)) (No1)
   mannosylinositol phosphorylceramide D (C24) [Golgi] + 1-phosphatidyl-1D-myo-inositol (1-18:0, 2-16:1) [Golgi membrane] + 2.8144e-07 prot_P38954 [cytoplasm] -> inositol phosphomannosylinositol phosphoceramide D (C24) [Golgi] + diglyceride (1-18:0, 2-16:1) [Golgi membrane]
   Genes: IPT1

1855. inositolphosphotransferase (PI (1-18:1, 2-16:1) MIPC-D (C24)) (No1)
   mannosylinositol phosphorylceramide D (C24) [Golgi] + 1-phosphatidyl-1D-myo-inositol (1-18:1, 2-16:1) [Golgi membrane] + 2.8144e-07 prot_P38954 [cytoplasm] -> inositol phosphomannosylinositol phosphoceramide D (C24) [Golgi] + diglyceride (1-18:1, 2-16:1) [Golgi membrane]
   Genes: IPT1

1856. inositolphosphotransferase (PI (1-16:0, 2-18:1) MIPC-D (C24)) (No1)
   mannosylinositol phosphorylceramide D (C24) [Golgi] + 1-phosphatidyl-1D-myo-inositol (1-16:0, 2-18:1) [Golgi membrane] + 2.8144e-07 prot_P38954 [cytoplasm] -> inositol phosphomannosylinositol phosphoceramide D (C24) [Golgi] + diglyceride (1-16:0, 2-18:1) [Golgi membrane]
   Genes: IPT1

1857. inositolphosphotransferase (PI (1-16:1, 2-18:1) MIPC-D (C24)) (No1)
   mannosylinositol phosphorylceramide D (C24) [Golgi] + 1-phosphatidyl-1D-myo-inositol (1-16:1, 2-18:1) [Golgi membrane] + 2.8144e-07 prot_P38954 [cytoplasm] -> inositol phosphomannosylinositol phosphoceramide D (C24) [Golgi] + diglyceride (1-16:1, 2-18:1) [Golgi membrane]
   Genes: IPT1

1858. inositolphosphotransferase (PI (1-18:0, 2-18:1) MIPC-D (C24)) (No1)
   mannosylinositol phosphorylceramide D (C24) [Golgi] + 1-phosphatidyl-1D-myo-inositol (1-18:0, 2-18:1) [Golgi membrane] + 2.8144e-07 prot_P38954 [cytoplasm] -> inositol phosphomannosylinositol phosphoceramide D (C24) [Golgi] + diglyceride (1-18:0, 2-18:1) [Golgi membrane]
   Genes: IPT1

1859. inositolphosphotransferase (PI (1-18:1, 2-18:1) MIPC-D (C24)) (No1)
   mannosylinositol phosphorylceramide D (C24) [Golgi] + 1-phosphatidyl-1D-myo-inositol (1-18:1, 2-18:1) [Golgi membrane] + 2.8144e-07 prot_P38954 [cytoplasm] -> inositol phosphomannosylinositol phosphoceramide D (C24) [Golgi] + diglyceride (1-18:1, 2-18:1) [Golgi membrane]
   Genes: IPT1

1860. MIPC synthase (No2)
   3.9179e-06 prot_P35206 [cytoplasm] + 3.9179e-06 prot_P33300 [cytoplasm] + pmet_r_0755 [Golgi] -> GDP [Golgi] + H+ [Golgi] + mannosylinositol phosphorylceramide D (C24) [Golgi]
   Genes: CSG2 and SUR1

1861. MIPC synthase (arm)
   GDP-alpha-D-mannose + inositol-P-ceramide D (C26) -> pmet_r_0756  (Golgi)
   Genes: (CSG2 and CSH1) or (CSG2 and SUR1)

1862. MIPC synthase (No1)
   0.0029869 prot_P35206 [cytoplasm] + 0.0029869 prot_P38287 [cytoplasm] + pmet_r_0756 [Golgi] -> GDP [Golgi] + H+ [Golgi] + mannosylinositol phosphorylceramide D (C26) [Golgi]
   Genes: CSG2 and CSH1

1863. mannosylinositol phosphorylceramide D (C26) [Golgi] SLIME rxn
   mannosylinositol phosphorylceramide D (C26) [Golgi] -> 1.13246 mannosylinositol phosphorylceramide backbone [Golgi] + 0.284483 C18:0 chain [cytoplasm] + 0.396698 C26:0 chain [cytoplasm]
   Note: NOTES: pseudo-reaction part of the SLIMEr formalism (PR #112); units in mg/gDWh

1864. MIPC transport
   mannosylinositol phosphorylceramide D (C26) [Golgi] -> mannosylinositol phosphorylceramide D (C26) [endoplasmic reticulum]

1865. MIPC transport (reversible)
   mannosylinositol phosphorylceramide D (C26) [endoplasmic reticulum] -> mannosylinositol phosphorylceramide D (C26) [Golgi]

1866. inositolphosphotransferase (PI (1-16:0, 2-16:1) MIPC-D (C26)) (No1)
   mannosylinositol phosphorylceramide D (C26) [Golgi] + 1-phosphatidyl-1D-myo-inositol (1-16:0, 2-16:1) [Golgi membrane] + 2.8144e-07 prot_P38954 [cytoplasm] -> inositol phosphomannosylinositol phosphoceramide D (C26) [Golgi] + diglyceride (1-16:0, 2-16:1) [Golgi membrane]
   Genes: IPT1

1867. inositol phosphomannosylinositol phosphoceramide D (C26) [Golgi] SLIME rxn
   inositol phosphomannosylinositol phosphoceramide D (C26) [Golgi] -> 1.37458 inositol phosphomannosylinositol phosphoceramide backbone [Golgi] + 0.284483 C18:0 chain [cytoplasm] + 0.396698 C26:0 chain [cytoplasm]
   Note: NOTES: pseudo-reaction part of the SLIMEr formalism (PR #112); units in mg/gDWh

1868. M(IP)2C transport
   inositol phosphomannosylinositol phosphoceramide D (C26) [Golgi] -> inositol phosphomannosylinositol phosphoceramide D (C26) [endoplasmic reticulum]

1869. M(IP)2C transport (reversible)
   inositol phosphomannosylinositol phosphoceramide D (C26) [endoplasmic reticulum] -> inositol phosphomannosylinositol phosphoceramide D (C26) [Golgi]

1870. inositolphosphotransferase (PI (1-16:1, 2-16:1) MIPC-D (C26)) (No1)
   mannosylinositol phosphorylceramide D (C26) [Golgi] + 1-phosphatidyl-1D-myo-inositol (1-16:1, 2-16:1) [Golgi membrane] + 2.8144e-07 prot_P38954 [cytoplasm] -> inositol phosphomannosylinositol phosphoceramide D (C26) [Golgi] + diglyceride (1-16:1, 2-16:1) [Golgi membrane]
   Genes: IPT1

1871. inositolphosphotransferase (PI (1-18:0, 2-16:1) MIPC-D (C26)) (No1)
   mannosylinositol phosphorylceramide D (C26) [Golgi] + 1-phosphatidyl-1D-myo-inositol (1-18:0, 2-16:1) [Golgi membrane] + 2.8144e-07 prot_P38954 [cytoplasm] -> inositol phosphomannosylinositol phosphoceramide D (C26) [Golgi] + diglyceride (1-18:0, 2-16:1) [Golgi membrane]
   Genes: IPT1

1872. inositolphosphotransferase (PI (1-18:1, 2-16:1) MIPC-D (C26)) (No1)
   mannosylinositol phosphorylceramide D (C26) [Golgi] + 1-phosphatidyl-1D-myo-inositol (1-18:1, 2-16:1) [Golgi membrane] + 2.8144e-07 prot_P38954 [cytoplasm] -> inositol phosphomannosylinositol phosphoceramide D (C26) [Golgi] + diglyceride (1-18:1, 2-16:1) [Golgi membrane]
   Genes: IPT1

1873. inositolphosphotransferase (PI (1-16:0, 2-18:1) MIPC-D (C26)) (No1)
   mannosylinositol phosphorylceramide D (C26) [Golgi] + 1-phosphatidyl-1D-myo-inositol (1-16:0, 2-18:1) [Golgi membrane] + 2.8144e-07 prot_P38954 [cytoplasm] -> inositol phosphomannosylinositol phosphoceramide D (C26) [Golgi] + diglyceride (1-16:0, 2-18:1) [Golgi membrane]
   Genes: IPT1

1874. inositolphosphotransferase (PI (1-16:1, 2-18:1) MIPC-D (C26)) (No1)
   mannosylinositol phosphorylceramide D (C26) [Golgi] + 1-phosphatidyl-1D-myo-inositol (1-16:1, 2-18:1) [Golgi membrane] + 2.8144e-07 prot_P38954 [cytoplasm] -> inositol phosphomannosylinositol phosphoceramide D (C26) [Golgi] + diglyceride (1-16:1, 2-18:1) [Golgi membrane]
   Genes: IPT1

1875. inositolphosphotransferase (PI (1-18:0, 2-18:1) MIPC-D (C26)) (No1)
   mannosylinositol phosphorylceramide D (C26) [Golgi] + 1-phosphatidyl-1D-myo-inositol (1-18:0, 2-18:1) [Golgi membrane] + 2.8144e-07 prot_P38954 [cytoplasm] -> inositol phosphomannosylinositol phosphoceramide D (C26) [Golgi] + diglyceride (1-18:0, 2-18:1) [Golgi membrane]
   Genes: IPT1

1876. inositolphosphotransferase (PI (1-18:1, 2-18:1) MIPC-D (C26)) (No1)
   mannosylinositol phosphorylceramide D (C26) [Golgi] + 1-phosphatidyl-1D-myo-inositol (1-18:1, 2-18:1) [Golgi membrane] + 2.8144e-07 prot_P38954 [cytoplasm] -> inositol phosphomannosylinositol phosphoceramide D (C26) [Golgi] + diglyceride (1-18:1, 2-18:1) [Golgi membrane]
   Genes: IPT1

1877. MIPC synthase (No2)
   3.9179e-06 prot_P35206 [cytoplasm] + 3.9179e-06 prot_P33300 [cytoplasm] + pmet_r_0756 [Golgi] -> GDP [Golgi] + H+ [Golgi] + mannosylinositol phosphorylceramide D (C26) [Golgi]
   Genes: CSG2 and SUR1

1878. draw_prot_P32622
   55.873 prot_pool -> prot_P32622  (cytoplasm)
   Genes: YEF1

1879. draw_prot_P32626
   25.1871 prot_pool -> prot_P32626  (cytoplasm)
   Genes: UTR4

1880. draw_prot_P32642
   27.4926 prot_pool -> prot_P32642  (cytoplasm)
   Genes: GRX4

1881. draw_prot_P32643
   34.7679 prot_pool -> prot_P32643  (cytoplasm)
   Genes: TMT1

1882. draw_prot_P32656
   26.2932 prot_pool -> prot_P32656  (cytoplasm)
   Genes: GCG1

1883. draw_prot_P32771
   41.0415 prot_pool -> prot_P32771  (cytoplasm)
   Genes: SFA1

1884. draw_prot_P32784
   85.6934 prot_pool -> prot_P32784  (cytoplasm)
   Genes: SCT1

1885. draw_prot_P32785
   44.6165 prot_pool -> prot_P32785  (cytoplasm)
   Genes: FMT1

1886. draw_prot_P32791
   78.8529 prot_pool -> prot_P32791  (cytoplasm)
   Genes: FRE1

1887. draw_prot_P32796
   77.241 prot_pool -> prot_P32796  (cytoplasm)
   Genes: CAT2

1888. draw_prot_P32799
   15.021 prot_pool -> prot_P32799  (cytoplasm)
   Genes: COX13

1889. draw_prot_P32842
   17.0373 prot_pool -> prot_P32842  (cytoplasm)
   Genes: VMA11

1890. draw_prot_P32861
   55.9873 prot_pool -> prot_P32861  (cytoplasm)
   Genes: UGP1

1891. draw_prot_P32874
   259.161 prot_pool -> prot_P32874  (cytoplasm)
   Genes: HFA1

1892. draw_prot_P32875
   46.2467 prot_pool -> prot_P32875  (cytoplasm)
   Genes: LIP5

1893. draw_prot_P32891
   65.2919 prot_pool -> prot_P32891  (cytoplasm)
   Genes: DLD1

1894. draw_prot_P32895
   47.0471 prot_pool -> prot_P32895  (cytoplasm)
   Genes: PRS1

1895. draw_prot_P32903
   4.5005 prot_pool -> prot_P32903  (cytoplasm)
   Genes: PMP1

1896. draw_prot_P32906
   63.0566 prot_pool -> prot_P32906  (cytoplasm)
   Genes: MNS1

1897. draw_prot_P33300
   44.8076 prot_pool -> prot_P33300  (cytoplasm)
   Genes: SUR1

1898. draw_prot_P33312
   27.1159 prot_pool -> prot_P33312  (cytoplasm)
   Genes: RIB7

1899. draw_prot_P33315
   75.0286 prot_pool -> prot_P33315  (cytoplasm)
   Genes: TKL2

1900. draw_prot_P33317
   15.3072 prot_pool -> prot_P33317  (cytoplasm)
   Genes: DUT1

1901. draw_prot_P33327
   124.331 prot_pool -> prot_P33327  (cytoplasm)
   Genes: GDH2

1902. draw_prot_P33330
   43.415 prot_pool -> prot_P33330  (cytoplasm)
   Genes: SER1

1903. draw_prot_P33333
   33.8865 prot_pool -> prot_P33333  (cytoplasm)
   Genes: SLC1

1904. draw_prot_P33401
   63.1111 prot_pool -> prot_P33401  (cytoplasm)
   Genes: PGM1

1905. draw_prot_P33412
   36.8624 prot_pool -> prot_P33412  (cytoplasm)
   Genes: ECT1

1906. draw_prot_P33421
   22.0678 prot_pool -> prot_P33421  (cytoplasm)
   Genes: SDH3

1907. draw_prot_P33550
   50.6507 prot_pool -> prot_P33550  (cytoplasm)
   Genes: KTR2

1908. draw_prot_P33734
   61.0673 prot_pool -> prot_P33734  (cytoplasm)
   Genes: HIS7

1909. draw_prot_P33751
   26.7331 prot_pool -> prot_P33751  (cytoplasm)
   Genes: PAD1

1910. 3-hexaprenyl-4-hydroxy-5-methoxybenzoate decarboxylase (No1)
   3-hexaprenyl-4-hydroxy-5-methoxybenzoic acid [mitochondrion] + H+ [mitochondrion] + 0.0001292 prot_P33751 [cytoplasm] + 0.0001292 prot_Q03034 [cytoplasm] -> 2-hexaprenyl-6-methoxyphenol [mitochondrion] + CO2 [mitochondrion]
   Genes: PAD1 and FDC1

1911. draw_prot_P33775
   92.6744 prot_pool -> prot_P33775  (cytoplasm)
   Genes: PMT1

1912. draw_prot_P33893
   61.8682 prot_pool -> prot_P33893  (cytoplasm)
   Genes: PET112

1913. draw_prot_P34163
   62.9785 prot_pool -> prot_P34163  (cytoplasm)
   Genes: TGL1

1914. draw_prot_P34227
   29.4955 prot_pool -> prot_P34227  (cytoplasm)
   Genes: PRX1

1915. draw_prot_P34756
   257.417 prot_pool -> prot_P34756  (cytoplasm)
   Genes: FAB1

1916. draw_prot_P35172
   89.6783 prot_pool -> prot_P35172  (cytoplasm)
   Genes: NTH2

1917. draw_prot_P35196
   32.6933 prot_pool -> prot_P35196  (cytoplasm)
   Genes: RER2

1918. draw_prot_P35202
   36.6156 prot_pool -> prot_P35202  (cytoplasm)
   Genes: THI80

1919. draw_prot_P35206
   45.4417 prot_pool -> prot_P35206  (cytoplasm)
   Genes: CSG2

1920. draw_prot_P35497
   38.1651 prot_pool -> prot_P35497  (cytoplasm)
   Genes: SOR1

1921. draw_prot_P35731
   31.1837 prot_pool -> prot_P35731  (cytoplasm)
   Genes: OAR1

1922. draw_prot_P35842
   52.7571 prot_pool -> prot_P35842  (cytoplasm)
   Genes: PHO11

1923. draw_prot_P36001
   48.143 prot_pool -> prot_P36001  (cytoplasm)
   Genes: RMA1

1924. draw_prot_P36007
   34.8987 prot_pool -> prot_P36007  (cytoplasm)
   Genes: SRY1

1925. draw_prot_P36010
   17.1665 prot_pool -> prot_P36010  (cytoplasm)
   Genes: YNK1

1926. draw_prot_P36013
   74.3753 prot_pool -> prot_P36013  (cytoplasm)
   Genes: MAE1

1927. draw_prot_P36014
   19.4842 prot_pool -> prot_P36014  (cytoplasm)
   Genes: GPX1

1928. draw_prot_P36024
   62.4776 prot_pool -> prot_P36024  (cytoplasm)
   Genes: SIS2

1929. draw_prot_P36033
   80.0712 prot_pool -> prot_P36033  (cytoplasm)
   Genes: FRE2

1930. draw_prot_P36051
   105.692 prot_pool -> prot_P36051  (cytoplasm)
   Genes: MCD4

1931. draw_prot_P36060
   34.1375 prot_pool -> prot_P36060  (cytoplasm)
   Genes: MCR1

1932. NADH-cytochrome b5 reductase 1 (EC 1.6.2.2) (Microsomal cytochrome b reductase) (P35) (No2)
   pmet_r_4197 [mitochondrion] + 2.5253e-07 prot_P36060 [cytoplasm] -> H+ [mitochondrion] + NAD [mitochondrion] + 2 Ferrocytochrome b5 [mitochondrion]
   Genes: MCR1

1933. NADH-cytochrome b5 reductase 1 (EC 1.6.2.2) (Microsomal cytochrome b reductase) (P35) (reversible) (arm)
   H+ + NAD + 2 Ferrocytochrome b5 -> pmet_r_4197_REV  (mitochondrion)
   Genes: CBR1 or MCR1 or PGA3

1934. NADH-cytochrome b5 reductase 1 (EC 1.6.2.2) (Microsomal cytochrome b reductase) (P35) (reversible) (No1)
   9.2593e-07 prot_P38626 [cytoplasm] + pmet_r_4197_REV [mitochondrion] -> NADH [mitochondrion] + 2 Ferricytochrome b5 [mitochondrion]
   Genes: CBR1

1935. NADH-cytochrome b5 reductase 1 (EC 1.6.2.2) (Microsomal cytochrome b reductase) (P35) (arm)
   NADH + 2 Ferricytochrome b5 -> pmet_r_4197  (mitochondrion)
   Genes: CBR1 or MCR1 or PGA3

1936. NADH-cytochrome b5 reductase 1 (EC 1.6.2.2) (Microsomal cytochrome b reductase) (P35) (No1)
   2.5253e-07 prot_P38626 [cytoplasm] + pmet_r_4197 [mitochondrion] -> H+ [mitochondrion] + NAD [mitochondrion] + 2 Ferrocytochrome b5 [mitochondrion]
   Genes: CBR1

1937. NADH-cytochrome b5 reductase 1 (EC 1.6.2.2) (Microsomal cytochrome b reductase) (P35) (No3)
   2.5253e-07 prot_Q12746 [cytoplasm] + pmet_r_4197 [mitochondrion] -> H+ [mitochondrion] + NAD [mitochondrion] + 2 Ferrocytochrome b5 [mitochondrion]
   Genes: PGA3

1938. NADH-cytochrome b5 reductase 1 (EC 1.6.2.2) (Microsomal cytochrome b reductase) (P35) (reversible) (No2)
   9.2593e-07 prot_P36060 [cytoplasm] + pmet_r_4197_REV [mitochondrion] -> NADH [mitochondrion] + 2 Ferricytochrome b5 [mitochondrion]
   Genes: MCR1

1939. NADH-cytochrome b5 reductase 1 (EC 1.6.2.2) (Microsomal cytochrome b reductase) (P35) (reversible) (No3)
   9.2593e-07 prot_Q12746 [cytoplasm] + pmet_r_4197_REV [mitochondrion] -> NADH [mitochondrion] + 2 Ferricytochrome b5 [mitochondrion]
   Genes: PGA3

1940. draw_prot_P36076
   65.2375 prot_pool -> prot_P36076  (cytoplasm)
   Genes: CAB3

1941. draw_prot_P36088
   19.734 prot_pool -> prot_P36088  (cytoplasm)
   Genes: YKL069W

1942. draw_prot_P36107
   45.1929 prot_pool -> prot_P36107  (cytoplasm)
   Genes: AUR1

1943. IPC synthase (PI (1-16:0, 2-16:1) ceramide-1 (C24)) (No1)
   ceramide-1 (C24) [Golgi] + 1-phosphatidyl-1D-myo-inositol (1-16:0, 2-16:1) [Golgi membrane] + 2.8144e-07 prot_P36107 [cytoplasm] + 2.8144e-07 prot_Q06346 [cytoplasm] -> inositol-P-ceramide A (C24) [Golgi] + diglyceride (1-16:0, 2-16:1) [Golgi membrane]
   Genes: KEI1 and AUR1

1944. inositol-P-ceramide A (C24) [Golgi] SLIME rxn
   inositol-P-ceramide A (C24) [Golgi] -> 0.894264 inositol-P-ceramide backbone [Golgi] + 0.284483 C18:0 chain [cytoplasm] + 0.368644 C24:0 chain [cytoplasm]
   Note: NOTES: pseudo-reaction part of the SLIMEr formalism (PR #112); units in mg/gDWh

1945. inositol-P-ceramide transport
   inositol-P-ceramide backbone [Golgi] -> inositol-P-ceramide backbone [cytoplasm]
   Note: NOTES: pseudo-reaction part of the SLIMEr formalism (PR #112); units in mg/gDWh

1946. IPC transport
   inositol-P-ceramide A (C24) [Golgi] -> inositol-P-ceramide A (C24) [endoplasmic reticulum]

1947. IPC transport (reversible)
   inositol-P-ceramide A (C24) [endoplasmic reticulum] -> inositol-P-ceramide A (C24) [Golgi]

1948. IPC synthase (PI (1-16:1, 2-16:1) ceramide-1 (C24)) (No1)
   ceramide-1 (C24) [Golgi] + 1-phosphatidyl-1D-myo-inositol (1-16:1, 2-16:1) [Golgi membrane] + 2.8144e-07 prot_P36107 [cytoplasm] + 2.8144e-07 prot_Q06346 [cytoplasm] -> inositol-P-ceramide A (C24) [Golgi] + diglyceride (1-16:1, 2-16:1) [Golgi membrane]
   Genes: KEI1 and AUR1

1949. IPC synthase (PI (1-18:0, 2-16:1) ceramide-1 (C24)) (No1)
   ceramide-1 (C24) [Golgi] + 1-phosphatidyl-1D-myo-inositol (1-18:0, 2-16:1) [Golgi membrane] + 2.8144e-07 prot_P36107 [cytoplasm] + 2.8144e-07 prot_Q06346 [cytoplasm] -> inositol-P-ceramide A (C24) [Golgi] + diglyceride (1-18:0, 2-16:1) [Golgi membrane]
   Genes: KEI1 and AUR1

1950. IPC synthase (PI (1-18:1, 2-16:1) ceramide-1 (C24)) (No1)
   ceramide-1 (C24) [Golgi] + 1-phosphatidyl-1D-myo-inositol (1-18:1, 2-16:1) [Golgi membrane] + 2.8144e-07 prot_P36107 [cytoplasm] + 2.8144e-07 prot_Q06346 [cytoplasm] -> inositol-P-ceramide A (C24) [Golgi] + diglyceride (1-18:1, 2-16:1) [Golgi membrane]
   Genes: KEI1 and AUR1

1951. IPC synthase (PI (1-16:0, 2-18:1) ceramide-1 (C24)) (No1)
   ceramide-1 (C24) [Golgi] + 1-phosphatidyl-1D-myo-inositol (1-16:0, 2-18:1) [Golgi membrane] + 2.8144e-07 prot_P36107 [cytoplasm] + 2.8144e-07 prot_Q06346 [cytoplasm] -> inositol-P-ceramide A (C24) [Golgi] + diglyceride (1-16:0, 2-18:1) [Golgi membrane]
   Genes: KEI1 and AUR1

1952. IPC synthase (PI (1-16:1, 2-18:1) ceramide-1 (C24)) (No1)
   ceramide-1 (C24) [Golgi] + 1-phosphatidyl-1D-myo-inositol (1-16:1, 2-18:1) [Golgi membrane] + 2.8144e-07 prot_P36107 [cytoplasm] + 2.8144e-07 prot_Q06346 [cytoplasm] -> inositol-P-ceramide A (C24) [Golgi] + diglyceride (1-16:1, 2-18:1) [Golgi membrane]
   Genes: KEI1 and AUR1

1953. IPC synthase (PI (1-18:0, 2-18:1) ceramide-1 (C24)) (No1)
   ceramide-1 (C24) [Golgi] + 1-phosphatidyl-1D-myo-inositol (1-18:0, 2-18:1) [Golgi membrane] + 2.8144e-07 prot_P36107 [cytoplasm] + 2.8144e-07 prot_Q06346 [cytoplasm] -> inositol-P-ceramide A (C24) [Golgi] + diglyceride (1-18:0, 2-18:1) [Golgi membrane]
   Genes: KEI1 and AUR1

1954. IPC synthase (PI (1-18:1, 2-18:1) ceramide-1 (C24)) (No1)
   ceramide-1 (C24) [Golgi] + 1-phosphatidyl-1D-myo-inositol (1-18:1, 2-18:1) [Golgi membrane] + 2.8144e-07 prot_P36107 [cytoplasm] + 2.8144e-07 prot_Q06346 [cytoplasm] -> inositol-P-ceramide A (C24) [Golgi] + diglyceride (1-18:1, 2-18:1) [Golgi membrane]
   Genes: KEI1 and AUR1

1955. IPC synthase (PI (1-16:0, 2-16:1) ceramide-1 (C26)) (No1)
   ceramide-1 (C26) [Golgi] + 1-phosphatidyl-1D-myo-inositol (1-16:0, 2-16:1) [Golgi membrane] + 2.8144e-07 prot_P36107 [cytoplasm] + 2.8144e-07 prot_Q06346 [cytoplasm] -> inositol-P-ceramide A (C26) [Golgi] + diglyceride (1-16:0, 2-16:1) [Golgi membrane]
   Genes: KEI1 and AUR1

1956. inositol-P-ceramide A (C26) [Golgi] SLIME rxn
   inositol-P-ceramide A (C26) [Golgi] -> 0.922318 inositol-P-ceramide backbone [Golgi] + 0.284483 C18:0 chain [cytoplasm] + 0.396698 C26:0 chain [cytoplasm]
   Note: NOTES: pseudo-reaction part of the SLIMEr formalism (PR #112); units in mg/gDWh

1957. IPC transport
   inositol-P-ceramide A (C26) [Golgi] -> inositol-P-ceramide A (C26) [endoplasmic reticulum]

1958. IPC transport (reversible)
   inositol-P-ceramide A (C26) [endoplasmic reticulum] -> inositol-P-ceramide A (C26) [Golgi]

1959. IPC synthase (PI (1-16:1, 2-16:1) ceramide-1 (C26)) (No1)
   ceramide-1 (C26) [Golgi] + 1-phosphatidyl-1D-myo-inositol (1-16:1, 2-16:1) [Golgi membrane] + 2.8144e-07 prot_P36107 [cytoplasm] + 2.8144e-07 prot_Q06346 [cytoplasm] -> inositol-P-ceramide A (C26) [Golgi] + diglyceride (1-16:1, 2-16:1) [Golgi membrane]
   Genes: KEI1 and AUR1

1960. IPC synthase (PI (1-18:0, 2-16:1) ceramide-1 (C26)) (No1)
   ceramide-1 (C26) [Golgi] + 1-phosphatidyl-1D-myo-inositol (1-18:0, 2-16:1) [Golgi membrane] + 2.8144e-07 prot_P36107 [cytoplasm] + 2.8144e-07 prot_Q06346 [cytoplasm] -> inositol-P-ceramide A (C26) [Golgi] + diglyceride (1-18:0, 2-16:1) [Golgi membrane]
   Genes: KEI1 and AUR1

1961. IPC synthase (PI (1-18:1, 2-16:1) ceramide-1 (C26)) (No1)
   ceramide-1 (C26) [Golgi] + 1-phosphatidyl-1D-myo-inositol (1-18:1, 2-16:1) [Golgi membrane] + 2.8144e-07 prot_P36107 [cytoplasm] + 2.8144e-07 prot_Q06346 [cytoplasm] -> inositol-P-ceramide A (C26) [Golgi] + diglyceride (1-18:1, 2-16:1) [Golgi membrane]
   Genes: KEI1 and AUR1

1962. IPC synthase (PI (1-16:0, 2-18:1) ceramide-1 (C26)) (No1)
   ceramide-1 (C26) [Golgi] + 1-phosphatidyl-1D-myo-inositol (1-16:0, 2-18:1) [Golgi membrane] + 2.8144e-07 prot_P36107 [cytoplasm] + 2.8144e-07 prot_Q06346 [cytoplasm] -> inositol-P-ceramide A (C26) [Golgi] + diglyceride (1-16:0, 2-18:1) [Golgi membrane]
   Genes: KEI1 and AUR1

1963. IPC synthase (PI (1-16:1, 2-18:1) ceramide-1 (C26)) (No1)
   ceramide-1 (C26) [Golgi] + 1-phosphatidyl-1D-myo-inositol (1-16:1, 2-18:1) [Golgi membrane] + 2.8144e-07 prot_P36107 [cytoplasm] + 2.8144e-07 prot_Q06346 [cytoplasm] -> inositol-P-ceramide A (C26) [Golgi] + diglyceride (1-16:1, 2-18:1) [Golgi membrane]
   Genes: KEI1 and AUR1

1964. IPC synthase (PI (1-18:0, 2-18:1) ceramide-1 (C26)) (No1)
   ceramide-1 (C26) [Golgi] + 1-phosphatidyl-1D-myo-inositol (1-18:0, 2-18:1) [Golgi membrane] + 2.8144e-07 prot_P36107 [cytoplasm] + 2.8144e-07 prot_Q06346 [cytoplasm] -> inositol-P-ceramide A (C26) [Golgi] + diglyceride (1-18:0, 2-18:1) [Golgi membrane]
   Genes: KEI1 and AUR1

1965. IPC synthase (PI (1-18:1, 2-18:1) ceramide-1 (C26)) (No1)
   ceramide-1 (C26) [Golgi] + 1-phosphatidyl-1D-myo-inositol (1-18:1, 2-18:1) [Golgi membrane] + 2.8144e-07 prot_P36107 [cytoplasm] + 2.8144e-07 prot_Q06346 [cytoplasm] -> inositol-P-ceramide A (C26) [Golgi] + diglyceride (1-18:1, 2-18:1) [Golgi membrane]
   Genes: KEI1 and AUR1

1966. IPC synthase (PI (1-16:0, 2-16:1) ceramide-2' (C24)) (No1)
   ceramide-2' (C24) [Golgi] + 1-phosphatidyl-1D-myo-inositol (1-16:0, 2-16:1) [Golgi membrane] + 2.8144e-07 prot_P36107 [cytoplasm] + 2.8144e-07 prot_Q06346 [cytoplasm] -> inositol-P-ceramide B' (C24) [Golgi] + diglyceride (1-16:0, 2-16:1) [Golgi membrane]
   Genes: KEI1 and AUR1

1967. inositol-P-ceramide B' (C24) [Golgi] SLIME rxn
   inositol-P-ceramide B' (C24) [Golgi] -> 0.910264 inositol-P-ceramide backbone [Golgi] + 0.284483 C18:0 chain [cytoplasm] + 0.368644 C24:0 chain [cytoplasm]
   Note: NOTES: pseudo-reaction part of the SLIMEr formalism (PR #112); units in mg/gDWh

1968. IPC transport
   inositol-P-ceramide B' (C24) [Golgi] -> inositol-P-ceramide B' (C24) [endoplasmic reticulum]

1969. IPC transport (reversible)
   inositol-P-ceramide B' (C24) [endoplasmic reticulum] -> inositol-P-ceramide B' (C24) [Golgi]

1970. IPC synthase (PI (1-16:1, 2-16:1) ceramide-2' (C24)) (No1)
   ceramide-2' (C24) [Golgi] + 1-phosphatidyl-1D-myo-inositol (1-16:1, 2-16:1) [Golgi membrane] + 2.8144e-07 prot_P36107 [cytoplasm] + 2.8144e-07 prot_Q06346 [cytoplasm] -> inositol-P-ceramide B' (C24) [Golgi] + diglyceride (1-16:1, 2-16:1) [Golgi membrane]
   Genes: KEI1 and AUR1

1971. IPC synthase (PI (1-18:0, 2-16:1) ceramide-2' (C24)) (No1)
   ceramide-2' (C24) [Golgi] + 1-phosphatidyl-1D-myo-inositol (1-18:0, 2-16:1) [Golgi membrane] + 2.8144e-07 prot_P36107 [cytoplasm] + 2.8144e-07 prot_Q06346 [cytoplasm] -> inositol-P-ceramide B' (C24) [Golgi] + diglyceride (1-18:0, 2-16:1) [Golgi membrane]
   Genes: KEI1 and AUR1

1972. IPC synthase (PI (1-18:1, 2-16:1) ceramide-2' (C24)) (No1)
   ceramide-2' (C24) [Golgi] + 1-phosphatidyl-1D-myo-inositol (1-18:1, 2-16:1) [Golgi membrane] + 2.8144e-07 prot_P36107 [cytoplasm] + 2.8144e-07 prot_Q06346 [cytoplasm] -> inositol-P-ceramide B' (C24) [Golgi] + diglyceride (1-18:1, 2-16:1) [Golgi membrane]
   Genes: KEI1 and AUR1